MapMan bin: Protein modification > acetylation > NatA N-terminal acetylase complex > catalytic component NAA10
Species: Trochodendron aralioides
Database: MapMan bin assignment (PLAZA 5.0)
Identifier: 18.2.1.1
Parent bin: Protein modification > acetylation > NatA N-terminal acetylase complex

Genes assigned to this bin (2):
- TAR633G1565
- TAR623G1010
